AMP biosynthesis via salvage pathway in Pedobacter psychrophilus

Class: Purine metabolism. Proteins placed by automatic annotation (unreviewed entries).

Sub-pathway: AMP from ADP
Step 1 of 1: adenylate kinase (EC 2.7.4.3). Genes: adk (A5893_14565, A0A179DDN2)
  AMP + ATP = 2 ADP [RHEA:12973]

Sub-pathway: AMP from adenine
Step 1 of 1: adenine phosphoribosyltransferase (EC 2.4.2.7). Genes: apt (A5893_00310, A0A179DKK7)
  AMP + diphosphate = 5-phospho-alpha-D-ribose 1-diphosphate + adenine [RHEA:16609]
